A KEGG organism pathway
Organism: Amphiprion ocellaris (clown anemonefish) (Eukaryotes > Animals > Fishes > other Teleostei)
The steps and any description are KEGG's general ones. This genome's genes are matched to them by orthology.

## Reaction sequence 1 (genes listed for only part of it)
(1) 4-Hydroxybenzoate + all-trans-Polyprenyl diphosphate => 4-Hydroxy-3-polyprenylbenzoate. all-trans-Polyprenyl diphosphate + 4-Hydroxybenzoate <=> 4-Hydroxy-3-polyprenylbenzoate + Diphosphate (R05000, EC 2.5.1.39). Catalysed by 4-hydroxybenzoate polyprenyltransferase: coq2 (111580409).
(2) 4-Hydroxy-3-polyprenylbenzoate => 3,4-Dihydroxy-5-polyprenylbenzoate. 4-Hydroxy-3-polyprenylbenzoate + 2 Reduced [2Fe-2S] ferredoxin + Oxygen + 2 H+ <=> 3,4-Dihydroxy-5-polyprenylbenzoate + 2 Oxidized [2Fe-2S] ferredoxin + H2O (R08770, EC 1.14.15.45). Catalysed by 4-hydroxy-3-polyprenylbenzoate 5-hydroxylase / 2-methoxy-6-polyprenylphenol 4-hydroxylase: coq6 (111583159).
(3) 3,4-Dihydroxy-5-polyprenylbenzoate => 3-Methoxy-4-hydroxy-5-polyprenylbenzoate. 3,4-Dihydroxy-5-polyprenylbenzoate + S-Adenosyl-L-methionine <=> 3-Methoxy-4-hydroxy-5-polyprenylbenzoate + S-Adenosyl-L-homocysteine (R08771, EC 2.1.1.114). Catalysed by polyprenyldihydroxybenzoate methyltransferase / 3-demethylubiquinol 3-O-methyltransferase: coq3 (111575801).
(4) 3-Methoxy-4-hydroxy-5-polyprenylbenzoate => 2-Polyprenyl-6-methoxyphenol. 3-Methoxy-4-hydroxy-5-polyprenylbenzoate <=> 2-Polyprenyl-6-methoxyphenol + CO2 (R08772, EC 4.1.1.130). Catalysed by 4-hydroxy-3-methoxy-5-polyprenylbenzoate decarboxylase: coq4 (111584315).
(5) 2-Polyprenyl-6-methoxyphenol => 2-Methoxy-6-all-trans-polyprenyl-1,4-benzoquinol. 2-Polyprenyl-6-methoxyphenol + 2 Reduced [2Fe-2S] ferredoxin + Oxygen + 2 H+ <=> 2-Methoxy-6-all-trans-polyprenyl-1,4-benzoquinol + 2 Oxidized [2Fe-2S] ferredoxin + H2O (R13426, EC 1.14.15.46). Catalysed by 4-hydroxy-3-polyprenylbenzoate 5-hydroxylase / 2-methoxy-6-polyprenylphenol 4-hydroxylase: coq6.
(6) 2-Methoxy-6-all-trans-polyprenyl-1,4-benzoquinol => 5-Methoxy-2-methyl-3-(all-trans-polyprenyl)benzene-1,4-diol. S-Adenosyl-L-methionine + 2-Methoxy-6-all-trans-polyprenyl-1,4-benzoquinol <=> S-Adenosyl-L-homocysteine + 5-Methoxy-2-methyl-3-(all-trans-polyprenyl)benzene-1,4-diol (R09737, EC 2.1.1.201). Catalysed by 2-methoxy-6-polyprenyl-1,4-benzoquinol methylase: coq5 (111581889).
(7) 5-Methoxy-2-methyl-3-(all-trans-polyprenyl)benzene-1,4-diol <=> 2-Polyprenyl-3-methyl-6-methoxy-1,4-benzoquinone. Reaction R13456. No gene is listed for this step.
(8) 2-Polyprenyl-3-methyl-6-methoxy-1,4-benzoquinone => 2-Polyprenyl-3-methyl-5-hydroxy-6-methoxy-1,4-benzoquinone. 2-Polyprenyl-3-methyl-6-methoxy-1,4-benzoquinone + NADH + Oxygen <=> 2-Polyprenyl-3-methyl-5-hydroxy-6-methoxy-1,4-benzoquinone + NAD+ + H2O (R13408, EC 1.14.13.253). Catalysed by 3-demethoxyubiquinone 3-hydroxylase (NADH): coq7 (111581302).
(9) 2-Polyprenyl-3-methyl-5-hydroxy-6-methoxy-1,4-benzoquinone <=> Ubiquinone. 2-Polyprenyl-3-methyl-5-hydroxy-6-methoxy-1,4-benzoquinone + S-Adenosyl-L-methionine <=> Ubiquinone + S-Adenosyl-L-homocysteine (R08781, EC 2.1.1.64). Catalysed by polyprenyldihydroxybenzoate methyltransferase / 3-demethylubiquinol 3-O-methyltransferase: coq3.

## Further reactions
  5-Methoxy-2-methyl-3-(all-trans-polyprenyl)benzene-1,4-diol => 3-Demethylubiquinol. 5-Methoxy-2-methyl-3-(all-trans-polyprenyl)benzene-1,4-diol + Reduced acceptor + Oxygen <=> 3-Demethylubiquinol + Acceptor + H2O (R12067, EC 1.14.99.60). Catalysed by 3-demethoxyubiquinol 3-hydroxylase: coq7.
  Phylloquinol => Vitamin K1 epoxide. Gla protein + Vitamin K1 epoxide + H2O <=> Gla protein precursor + Phylloquinol + CO2 + Oxygen (R05144, EC 4.1.1.90). Catalysed by vitamin K-dependent gamma-carboxylase: ggcx (111568361).
  Vitamin K1 epoxide => Phylloquinone. Phylloquinone + Oxidized dithiothreitol + H2O <=> Vitamin K1 epoxide + Dithiothreitol (R03511, EC 1.17.4.4). Catalysed by vitamin-K-epoxide reductase (warfarin-sensitive): vkorc1l1 (111572720), vkorc1 (111581582).
  Phylloquinone => Phylloquinol. Phylloquinone + NADH + H+ <=> Phylloquinol + NAD+ (R03816, EC 1.6.5.2). Catalysed by NAD(P)H dehydrogenase (quinone): nqo1 (111569366), 111578954, 111578955.
  Links 2-Polyprenyl-3-methyl-6-methoxy-1,4-benzoquinone and 2-Polyprenyl-3-methyl-5-hydroxy-6-methoxy-1,4-benzoquinone. 2-Polyprenyl-3-methyl-6-methoxy-1,4-benzoquinone + Reduced acceptor + Oxygen <=> 2-Polyprenyl-3-methyl-5-hydroxy-6-methoxy-1,4-benzoquinone + Acceptor + H2O (R08775, EC 1.14.13.-). Catalysed by 3-demethoxyubiquinol 3-hydroxylase: coq7.
  Menaquinol => 2,3-Epoxymenaquinone. 2,3-Epoxymenaquinone + Gla protein + H2O <=> Menaquinol + Gla protein precursor + CO2 + Oxygen (R09991, EC 4.1.1.90). Catalysed by vitamin K-dependent gamma-carboxylase: ggcx.
  2,3-Epoxymenaquinone => Menaquinone. 2,3-Epoxymenaquinone + Dithiothreitol <=> Menaquinone + Oxidized dithiothreitol + H2O (R09992, EC 1.17.4.4). Catalysed by vitamin-K-epoxide reductase (warfarin-sensitive): vkorc1l1, vkorc1.
  Menaquinone => Menaquinol. Menaquinone + H+ + NADH <=> Menaquinol + NAD+ (R02964, EC 1.6.5.2). Catalysed by NAD(P)H dehydrogenase (quinone): nqo1, 111578954, 111578955.
  L-Tyrosine => 3-(4-Hydroxyphenyl)pyruvate. L-Tyrosine + 2-Oxoglutarate <=> 3-(4-Hydroxyphenyl)pyruvate + L-Glutamate (R00734, EC 2.6.1.5). Catalysed by tyrosine aminotransferase: tat (111563116).
  3-(4-Hydroxyphenyl)pyruvate => Homogentisate. 3-(4-Hydroxyphenyl)pyruvate + Oxygen <=> Homogentisate + CO2 (R02521, EC 1.13.11.27). Catalysed by 4-hydroxyphenylpyruvate dioxygenase: hpda (111567940), hpdb (111581380).
  2-Hexaprenyl-3-methyl-5-hydroxy-6-methoxy-1,4-benzoquinone => Ubiquinone. 2-Hexaprenyl-3-methyl-5-hydroxy-6-methoxy-1,4-benzoquinone + S-Adenosyl-L-methionine <=> Ubiquinone-6 + S-Adenosyl-L-homocysteine (R02175, EC 2.1.1.64). Catalysed by polyprenyldihydroxybenzoate methyltransferase / 3-demethylubiquinol 3-O-methyltransferase: coq3.
  S-Adenosyl-L-methionine + 3-Demethylubiquinone-9 <=> S-Adenosyl-L-homocysteine + Ubiquinone-9 (R07235, EC 2.1.1.64). Catalysed by polyprenyldihydroxybenzoate methyltransferase / 3-demethylubiquinol 3-O-methyltransferase: coq3.
  2-Polyprenyl-6-methoxyphenol + Oxygen <=> 2-Polyprenyl-6-methoxy-1,4-benzoquinone + H2O (R08773, EC 1.14.13.-). Catalysed by 4-hydroxy-3-polyprenylbenzoate 5-hydroxylase / 2-methoxy-6-polyprenylphenol 4-hydroxylase: coq6.
  2-Polyprenyl-6-methoxy-1,4-benzoquinone + S-Adenosyl-L-methionine <=> 2-Polyprenyl-3-methyl-6-methoxy-1,4-benzoquinone + S-Adenosyl-L-homocysteine (R08774). Catalysed by 2-methoxy-6-polyprenyl-1,4-benzoquinol methylase: coq5.

Name of this pathway: Ubiquinone and other terpenoid-quinone biosynthesis - Amphiprion ocellaris (clown anemonefish)
KEGG pathway aoce00130
Class: Metabolism > Metabolism of cofactors and vitamins

## Modules complete in this genome
  Ubiquinone biosynthesis, eukaryotes, 4-hydroxybenzoate + polyprenyl-PP => ubiquinone (M00128)
